# Methane metabolism - Flavobacterium anhuiense
KEGG pathway fjg00680
Organism: Flavobacterium anhuiense (Prokaryotes > Bacteria > Bacteroidota > Flavobacterium)
Genes are placed on KEGG's reference pathway by orthology. The organism may not use every step.
Class: Metabolism > Energy metabolism

Serine biosynthesis, glycerate-3P => serine (module M00020, complete in this genome):
1) 3-Phospho-D-glycerate => 3-Phosphonooxypyruvate. 3-Phospho-D-glycerate + NAD+ <=> 3-Phosphonooxypyruvate + NADH + H+ (R01513, EC 1.1.1.95). Catalysed by D-3-phosphoglycerate dehydrogenase / 2-oxoglutarate reductase: serA_1 (BB050_00187), serA_2 (BB050_01741).
2) 3-Phosphonooxypyruvate => O-Phospho-L-serine. O-Phospho-L-serine + 2-Oxoglutarate <=> 3-Phosphonooxypyruvate + L-Glutamate (R04173, EC 2.6.1.52). Catalysed by phosphoserine aminotransferase: serC (BB050_00186).
3) O-Phospho-L-serine => L-Serine. O-Phospho-L-serine + H2O <=> L-Serine + Orthophosphate (R00582, EC 3.1.3.3). Catalysed by phosphoserine phosphatase: serB (BB050_00900).

Formaldehyde assimilation, xylulose monophosphate pathway (module M00344, partly present):
1) Formaldehyde => Glycerone. Reaction R01440. No gene is listed for this step.
2) Glycerone => Glycerone phosphate. Reaction R01011. No gene is listed for this step.
3) Glycerone phosphate <=> D-Fructose 1,6-bisphosphate. D-Fructose 1,6-bisphosphate <=> Glycerone phosphate + D-Glyceraldehyde 3-phosphate (R01068, EC 4.1.2.13). Catalysed by fructose-bisphosphate aldolase, class I: fda (BB050_01652); fructose-bisphosphate aldolase, class II: fbaA (BB050_01155).
4) D-Fructose 1,6-bisphosphate => D-Fructose 6-phosphate. D-Fructose 1,6-bisphosphate + H2O <=> D-Fructose 6-phosphate + Orthophosphate (R00762, EC 3.1.3.11). Catalysed by fructose-1,6-bisphosphatase I: fbp (BB050_01989).

Further reactions:
- Glycine => L-Serine. 5,10-Methylenetetrahydrofolate + Glycine + H2O <=> Tetrahydrofolate + L-Serine (R00945, EC 2.1.2.1). Catalysed by glycine hydroxymethyltransferase: glyA (BB050_04233).
- 2-Phospho-D-glycerate <=> Phosphoenolpyruvate. 2-Phospho-D-glycerate <=> Phosphoenolpyruvate + H2O (R00658, EC 4.2.1.11). Catalysed by enolase 1/2/3: eno (BB050_02149).
- Phosphoenolpyruvate => Oxaloacetate. Orthophosphate + Oxaloacetate <=> H2O + Phosphoenolpyruvate + CO2 (R00345, EC 4.1.1.31). Catalysed by phosphoenolpyruvate carboxylase: ppc (BB050_03717).
- Oxaloacetate => (S)-Malate. (S)-Malate + NAD+ <=> Oxaloacetate + NADH + H+ (R00342, EC 1.1.1.37). Catalysed by malate dehydrogenase: mdh (BB050_00387).
- Acetate <=> Acetyl phosphate. ATP + Acetate <=> ADP + Acetyl phosphate (R00315, EC 2.7.2.1). Catalysed by acetate kinase: ackA_1 (BB050_00013).
- Acetyl phosphate <=> Acetyl-CoA. Acetyl-CoA + Orthophosphate <=> CoA + Acetyl phosphate (R00230, EC 2.3.1.8). Catalysed by phosphate acetyltransferase: pta_1 (BB050_00014).
- Acetate <=> Acetyl-CoA. ATP + Acetate + CoA <=> AMP + Diphosphate + Acetyl-CoA (R00235, EC 6.2.1.1). Catalysed by acetyl-CoA synthetase: acsA (BB050_03771).
- (2R)-3-Sulfolactate => 3-Sulfopyruvate. (2R)-3-Sulfolactate + NAD+ <=> 3-Sulfopyruvate + NADH + H+ (R07136, EC 1.1.1.37). Catalysed by malate dehydrogenase: mdh.
- D-Fructose 6-phosphate => D-Fructose 1,6-bisphosphate. ATP + D-Fructose 6-phosphate <=> ADP + D-Fructose 1,6-bisphosphate (R00756, EC 2.7.1.11). Catalysed by 6-phosphofructokinase 1: pfkA (BB050_02999).
- L-Serine => 5,10-Methylenetetrahydromethanopterin. L-Serine + 5,6,7,8-Tetrahydromethanopterin <=> 5,10-Methylenetetrahydromethanopterin + Glycine + H2O (R09099, EC 2.1.2.1). Catalysed by glycine hydroxymethyltransferase: glyA.
- 2-Phospho-D-glycerate <=> 3-Phospho-D-glycerate (R01518, EC 5.4.2.12). Catalysed by 2,3-bisphosphoglycerate-independent phosphoglycerate mutase: gpmI_2 (BB050_00849).

Modules complete in this genome:
- Serine biosynthesis, glycerate-3P => serine (M00020)
